A KEGG organism pathway
Organism: Litorimonas sp. RW-G-Af-16 (Prokaryotes > Bacteria > Alphaproteobacteria > Litorimonas)
The steps and any description are KEGG's general ones. This genome's genes are matched to them by orthology.
Only part of this genome's gene assignments is listed here.

[Genes]
* rplK (ACJ3XI_09125): large subunit ribosomal protein L11 [K02867]
* rplN (ACJ3XI_09015): large subunit ribosomal protein L14 [K02874]
* rplP (ACJ3XI_09030): large subunit ribosomal protein L16 [K02878]
* rpmB (ACJ3XI_08605): large subunit ribosomal protein L28 [K02902]
* rpmC (ACJ3XI_09025): large subunit ribosomal protein L29 [K02904]
* rpmG (ACJ3XI_06805): large subunit ribosomal protein L33 [K02913]
* rpmH (ACJ3XI_01965): 50S ribosomal protein L34 [K02914]
* ykgO (ACJ3XI_09475): large subunit ribosomal protein L36 [K02919]
* rpsL (ACJ3XI_09090): small subunit ribosomal protein S12 [K02950]
* rpsS (ACJ3XI_09045): small subunit ribosomal protein S19 [K02965]

The pathway described above: Ribosome - Litorimonas sp. RW-G-Af-16
KEGG pathway lij03010
Class: Genetic Information Processing > Translation
